# Propanoate metabolism - Achromobacter denitrificans
KEGG pathway adt00640
Organism: Achromobacter denitrificans (Prokaryotes > Bacteria > Betaproteobacteria > Achromobacter)
Projected from a reference pathway through KEGG orthologs, so not all of it need apply to this organism.
Class: Metabolism > Carbohydrate metabolism

## Methylcitrate cycle (module M00982, complete in this genome)
(1) Oxaloacetate + Propanoyl-CoA <=> 2-Methylcitrate. 2-Methylcitrate + CoA <=> Propanoyl-CoA + Oxaloacetate + H2O (R00931, EC 2.3.3.5). Catalysed by 2-methylcitrate synthase: APT56_07140.
(2) 2-Methylcitrate => 2-Methyl-trans-aconitate. 2-Methylcitrate <=> 2-Methyl-trans-aconitate + H2O (R11263, EC 4.2.1.117). Catalysed by 2-methylcitrate dehydratase (2-methyl-trans-aconitate forming): APT56_25120.
(3) 2-Methyl-trans-aconitate <=> (Z)-But-2-ene-1,2,3-tricarboxylate (R11264, EC 5.3.3.-). Catalysed by 2-methylaconitate isomerase: APT56_25125.
Alternative to steps 2-3: 2-Methylcitrate => (Z)-But-2-ene-1,2,3-tricarboxylate. 2-Methylcitrate <=> (Z)-But-2-ene-1,2,3-tricarboxylate + H2O (R04424, EC 4.2.1.79). Catalysed by 2-methylcitrate dehydratase: prpD (APT56_07135).
(4) (Z)-But-2-ene-1,2,3-tricarboxylate <=> (2S,3R)-3-Hydroxybutane-1,2,3-tricarboxylate. (2S,3R)-3-Hydroxybutane-1,2,3-tricarboxylate <=> (Z)-But-2-ene-1,2,3-tricarboxylate + H2O (R04425, EC 4.2.1.99). Catalysed by aconitate hydratase 2 / 2-methylisocitrate dehydratase: APT56_21740; aconitate hydratase A / 2-methylisocitrate dehydratase: acnA (APT56_19695), APT56_23520.
(5) (2S,3R)-3-Hydroxybutane-1,2,3-tricarboxylate <=> Succinate. (2S,3R)-3-Hydroxybutane-1,2,3-tricarboxylate <=> Pyruvate + Succinate (R00409, EC 4.1.3.30). Catalysed by isocitrate/methylisocitrate lyase: APT56_21140; methylisocitrate lyase: prpB (APT56_07145).
(6) Succinate => Fumarate. Quinone + Succinate <=> Hydroquinone + Fumarate (R02164, EC 1.3.5.1). Catalysed by succinate dehydrogenase flavoprotein subunit: APT56_07170; succinate dehydrogenase iron-sulfur subunit: sdhB (APT56_07175); succinate dehydrogenase cytochrome b subunit: APT56_07160; succinate dehydrogenase membrane anchor subunit: APT56_07165.
(7) Fumarate => (S)-Malate. (S)-Malate <=> Fumarate + H2O (R01082, EC 4.2.1.2). Catalysed by fumarate hydratase, class I: APT56_04715; fumarate hydratase, class II: APT56_04875.
(8) (S)-Malate => Oxaloacetate. (S)-Malate + NAD+ <=> Oxaloacetate + NADH + H+ (R00342, EC 1.1.1.37). Catalysed by malate dehydrogenase: APT56_07150. Alternatively: (S)-Malate + Quinone <=> Oxaloacetate + Hydroquinone (R00361, EC 1.1.5.4). Catalysed by malate dehydrogenase (quinone): APT56_13910.

## Further reactions
Propanoyl-CoA <=> Propenoyl-CoA. Electron-transferring flavoprotein + Propanoyl-CoA <=> Reduced electron-transferring flavoprotein + Propenoyl-CoA (R04432, EC 1.3.8.1). Catalysed by butyryl-CoA dehydrogenase: APT56_15355.
Propenoyl-CoA <=> 3-Hydroxypropionyl-CoA. 3-Hydroxypropionyl-CoA <=> Propenoyl-CoA + H2O (R03045, EC 4.2.1.17). Catalysed by enoyl-CoA hydratase: APT56_02135; 3-hydroxyacyl-CoA dehydrogenase / enoyl-CoA hydratase / 3-hydroxybutyryl-CoA epimerase: APT56_20015.
3-Oxopropanoate => Acetyl-CoA. 3-Oxopropanoate + CoA + NAD+ <=> Acetyl-CoA + CO2 + NADH + H+ (R00705, EC 1.2.1.18, 1.2.1.27). Catalysed by malonate-semialdehyde dehydrogenase (acetylating) / methylmalonate-semialdehyde dehydrogenase: APT56_06920, APT56_24720.
3-Oxopropanoate => Acetyl-CoA. 3-Oxopropanoate + CoA + NADP+ <=> Acetyl-CoA + CO2 + NADPH + H+ (R00706, EC 1.2.1.18). Catalysed by malonate-semialdehyde dehydrogenase (acetylating) / methylmalonate-semialdehyde dehydrogenase: APT56_06920, APT56_24720.
Propanoyl-CoA <=> Propionyladenylate. Propionyladenylate + CoA <=> AMP + Propanoyl-CoA (R00926, EC 6.2.1.1, 6.2.1.17). Catalysed by acetyl-CoA synthetase: APT56_06955, APT56_07095, APT56_10850; propionyl-CoA synthetase: prpE (APT56_06940).
Propionyladenylate <=> Propanoate. ATP + Propanoate <=> Diphosphate + Propionyladenylate (R01354, EC 6.2.1.1, 6.2.1.17). Catalysed by acetyl-CoA synthetase: APT56_06955, APT56_07095, APT56_10850; propionyl-CoA synthetase: prpE.
Propanoyl phosphate <=> Propanoyl-CoA. Propanoyl-CoA + Orthophosphate <=> Propanoyl phosphate + CoA (R00921, EC 2.3.1.8). Catalysed by phosphate acetyltransferase: APT56_12615, APT56_22570.
Thiamin diphosphate + 2-Oxobutanoate => 2-(alpha-Hydroxypropyl)thiamine diphosphate. 2-Oxobutanoate + Thiamin diphosphate <=> 2-(alpha-Hydroxypropyl)thiamine diphosphate + CO2 (R10996, EC 1.2.4.4). Catalysed by 2-oxoisovalerate dehydrogenase E1 component subunit alpha: APT56_11565; 2-oxoisovalerate dehydrogenase E1 component subunit beta: APT56_11570; 2-oxoisovalerate dehydrogenase E1 component: APT56_25865.
2-(alpha-Hydroxypropyl)thiamine diphosphate + Enzyme N6-(lipoyl)lysine <=> Enzyme N6-(S-propyldihydrolipoyl)lysine + Thiamin diphosphate (R10997, EC 1.2.4.4). Catalysed by 2-oxoisovalerate dehydrogenase E1 component subunit alpha: APT56_11565; 2-oxoisovalerate dehydrogenase E1 component subunit beta: APT56_11570; 2-oxoisovalerate dehydrogenase E1 component: APT56_25865.
Enzyme N6-(S-propyldihydrolipoyl)lysine => Enzyme N6-(dihydrolipoyl)lysine + Propanoyl-CoA. Propanoyl-CoA + Enzyme N6-(dihydrolipoyl)lysine <=> CoA + Enzyme N6-(S-propyldihydrolipoyl)lysine (R10998, EC 2.3.1.168). Catalysed by 2-oxoisovalerate dehydrogenase E2 component (dihydrolipoyl transacylase): APT56_11575.
Enzyme N6-(dihydrolipoyl)lysine => Enzyme N6-(lipoyl)lysine. Enzyme N6-(dihydrolipoyl)lysine + NAD+ <=> Enzyme N6-(lipoyl)lysine + NADH + H+ (R07618, EC 1.8.1.4). Catalysed by dihydrolipoyl dehydrogenase: APT56_07250, APT56_11580, APT56_11845, APT56_15120, APT56_25880.
Propanoate <=> Propanoyl phosphate. ATP + Propanoate <=> ADP + Propanoyl phosphate (R01353, EC 2.7.2.1). Catalysed by acetate kinase: APT56_22575.
3-Oxopropanoate <=> beta-Alanine. L-Alanine + 3-Oxopropanoate <=> Pyruvate + beta-Alanine (R00907, EC 2.6.1.18). Catalysed by beta-alanine--pyruvate transaminase: APT56_10955, APT56_24715.
beta-Alanine <=> 3-Oxopropanoate. beta-Alanine + 2-Oxoglutarate <=> 3-Oxopropanoate + L-Glutamate (R00908, EC 2.6.1.19). Catalysed by 4-aminobutyrate aminotransferase: APT56_19870.
Acetyl-CoA => Malonyl-CoA. ATP + Acetyl-CoA + HCO3- <=> ADP + Orthophosphate + Malonyl-CoA (R00742, EC 6.4.1.2). Catalysed by acetyl-CoA carboxylase, biotin carboxylase subunit: APT56_01320, APT56_03300; acetyl-CoA carboxylase carboxyl transferase subunit alpha: APT56_20245; acetyl-CoA carboxylase carboxyl transferase subunit beta: APT56_06715; acetyl-CoA carboxylase biotin carboxyl carrier protein: APT56_01315, APT56_03295.
Malonyl-CoA => Acetyl-CoA. Malonyl-CoA <=> Acetyl-CoA + CO2 (R00233, EC 4.1.1.9). Catalysed by malonyl-CoA decarboxylase: APT56_21320.
(S)-Methylmalonate semialdehyde => Propanoyl-CoA. (S)-Methylmalonate semialdehyde + CoA + NAD+ <=> Propanoyl-CoA + CO2 + NADH + H+ (R00935, EC 1.2.1.27). Catalysed by malonate-semialdehyde dehydrogenase (acetylating) / methylmalonate-semialdehyde dehydrogenase: APT56_06920, APT56_24720.
Succinate <=> Succinyl-CoA. ATP + Succinate + CoA <=> ADP + Orthophosphate + Succinyl-CoA (R00405, EC 6.2.1.5). Catalysed by succinyl-CoA synthetase alpha subunit: APT56_08270; succinyl-CoA synthetase beta subunit: sucC (APT56_08265).
2-Hydroxybutanoic acid <=> 2-Oxobutanoate. 2-Hydroxybutanoic acid + NAD+ <=> 2-Oxobutanoate + NADH + H+ (R01000, EC 1.1.1.27). Catalysed by L-lactate dehydrogenase: APT56_26755.
Hydroxyacetone => Propane-1,2-diol. Propane-1,2-diol + NAD+ <=> Hydroxyacetone + NADH + H+ (R10717, EC 1.1.1.6). Catalysed by glycerol dehydrogenase: APT56_19630.
(S)-Lactaldehyde <=> Methylglyoxal. (S)-Lactaldehyde + NAD+ <=> Methylglyoxal + NADH + H+ (R10715, EC 1.1.1.6). Catalysed by glycerol dehydrogenase: APT56_19630.

## Modules complete in this genome
Methylcitrate cycle (M00982)
